A KEGG organism pathway
Organism: Dermatophilus congolensis (Prokaryotes > Bacteria > Actinomycetota > Dermatophilus)
Genes are placed on KEGG's reference pathway by orthology. The organism may not use every step.

Reaction sequence 1:
Step 1: L-Serine => O-Acetyl-L-serine. L-Serine + Acetyl-CoA <=> O-Acetyl-L-serine + CoA (R00586, EC 2.3.1.30). Catalysed by serine O-acetyltransferase: cysE_1 (SAMEA4475696_0500), cysE_2 (SAMEA4475696_0959).
Step 2: O-Acetyl-L-serine + Hydrogen sulfide => L-Cysteine. O-Acetyl-L-serine + Hydrogen sulfide <=> L-Cysteine + Acetate (R00897, EC 2.5.1.47). Catalysed by cysteine synthase: cysK1 (SAMEA4475696_0574).

Further reactions:
- O-Succinyl-L-homoserine + Hydrogen sulfide => Succinate + L-Homocysteine. O-Succinyl-L-homoserine + Hydrogen sulfide <=> L-Homocysteine + Succinate (R01288, EC 2.5.1.48). Catalysed by cystathionine gamma-synthase: metB (SAMEA4475696_0532).
- Dimethyl sulfoxide => Dimethyl sulfide. Dimethyl sulfide + Menaquinone + H2O <=> Dimethyl sulfoxide + Menaquinol (R09501, EC 1.8.5.3). Catalysed by anaerobic dimethyl sulfoxide reductase subunit A: dmsA_1 (SAMEA4475696_0019); anaerobic dimethyl sulfoxide reductase subunit B: dmsB (SAMEA4475696_0018).
- Thiosulfate => Sulfite. Thiosulfate + Cyanide ion <=> Sulfite + Thiocyanate (R01931, EC 2.8.1.1). Catalysed by thiosulfate/3-mercaptopyruvate sulfurtransferase: sseA (SAMEA4475696_1540).
- L-Homoserine => O-Succinyl-L-homoserine. Succinyl-CoA + L-Homoserine <=> CoA + O-Succinyl-L-homoserine (R01777, EC 2.3.1.46). Catalysed by homoserine O-succinyltransferase/O-acetyltransferase: metA (SAMEA4475696_0010).
- Alkanesulfonate => Sulfite. Alkanesulfonate + Reduced FMN + Oxygen <=> Aldehyde + FMN + Sulfite + H2O (R07210, EC 1.14.14.5). Catalysed by FMN reductase: ssuE (SAMEA4475696_0260).
- Methanesulfonic acid => Sulfite. Methanesulfonic acid + Reduced FMN + Oxygen <=> FMN + Sulfite + H2O + Formaldehyde (R10206, EC 1.14.14.34, 1.14.14.5). Catalysed by FMN reductase: ssuE.

Name of this pathway: Sulfur metabolism - Dermatophilus congolensis
KEGG pathway dco00920
Class: Metabolism > Energy metabolism

Sulfur is an essential element for life and the metabolism of organic sulfur compounds plays an important role in the global sulfur cycle. Sulfur occurs in various oxidation states ranging from +6 in sulfate to -2 in sulfide (H2S). Sulfate reduction can occur in both an energy consuming assimilatory pathway and an energy producing dissimilatory pathway. The assimilatory pathway, which is found in a wide range of organisms, produces reduced sulfur compounds for the biosynthesis of S-containing amino acids and does not lead to direct excretion of sulfide. In the dissimilatory pathway, which is restricted to obligatory anaerobic bacterial and archaeal lineages, sulfate (or sulfur) is the terminal electron acceptor of the respiratory chain producing large quantities of inorganic sulfide. Both pathways start from the activation of sulfate by reaction with ATP to form adenylyl sulfate (APS). In the assimilatory pathway APS is converted to 3'-phosphoadenylyl sulfate (PAPS) and then reduced to sulfite, and sulfite is further reduced to sulfide by the assimilatory sulfite reductase. In the dissimilatory pathway APS is directly reduced to sulfite, and sulfite is further reduced to sulfide by the dissimilatory sulfite reductase. The capacity for oxidation of sulfur is quite widespread among bacteria and archaea, comprising phototrophs and chemolithoautotrophs. The SOX (sulfur-oxidation) system is a well-known sulfur oxidation pathway and is found in both photosynthetic and non-photosynthetic sulfur-oxidizing bacteria. Green sulfur bacteria and purple sulfur bacteria carry out anoxygenic photosynthesis with reduced sulfur compounds such as sulfide and elemental sulfur, as well as thiosulfate (in some species with the SOX system), as the electron donor for photoautotrophic growth. In some chemolithoautotrophic sulfur oxidizers (such as Thiobacillus denitrificans), it has been suggested that dissimilatory sulfur reduction enzymes operate in the reverse direction, forming a sulfur oxidation pathway from sulfite to APS and then to sulfate.

Modules complete in this genome:
- Cysteine biosynthesis, serine => cysteine (M00021)
